One subsystem of Path2Models BMID000000140318, a genome-scale metabolic model of Brachyspira intermedia (strain ATCC 51140 / PWS/A): 4 reactions and 5 genes.
The model assigns no subsystems; reactions are grouped by the KEGG pathway of their KEGG reaction, so a group may be only a fragment of its pathway. Arrows are two-way because the pipeline did not curate directions.

1. Acetyl-CoA:acetyl-CoA C-acetyltransferase, EC 2.3.1.16, 2.3.1.9
   CoA + acetoacetyl-CoA(4-) <-> 2 acetyl-CoA(4-)  (intracellular)
   Genes: BINT_RS09345 [Bint_1891] or BINT_RS14190 [Bint_2876]
   KEGG R00238

2. L-2-aminoadipate:2-oxoglutarate aminotransferase, EC 2.6.1.39
   2-oxoglutarate + L-2-aminoadipate <-> 2-oxoadipate(2-) + L-glutamate  (intracellular)
   Genes: BINT_RS05185 [Bint_1040]
   KEGG R01939

3. (S)-3-Hydroxybutanoyl-CoA:NAD+ oxidoreductase, EC 1.1.1.157, 1.1.1.211, 1.1.1.35
   H(+) + NADH(2-) + acetoacetyl-CoA(4-) <-> (S)-3-hydroxybutanoyl-CoA(4-) + NAD(+)  (intracellular)
   Genes: BINT_RS09335 [Bint_1889]
   KEGG R01975

4. (S)-3-Hydroxybutanoyl-CoA hydro-lyase, EC 4.2.1.-, 4.2.1.116, 4.2.1.17, 4.2.1.55
   H2O + crotonoyl-CoA(4-) <-> (S)-3-hydroxybutanoyl-CoA(4-)  (intracellular)
   Genes: BINT_RS09340 [Bint_1890]
   KEGG R03026

Genes: BINT_RS09345, BINT_RS14190, BINT_RS05185, BINT_RS09335, BINT_RS09340

Subsystem: Lysine degradation